Ensifer adhaerens W2-B

Carbohydrate-active enzymes of this genome, by CAZy family (locus or protein name [GenBank protein]).
Taxonomy ID: 106592
Lineage: cellular organisms; Bacteria; Pseudomonadati; Pseudomonadota; Alphaproteobacteria; Hyphomicrobiales; Rhizobiaceae; Sinorhizobium/Ensifer group; Ensifer
Glycoside Hydrolases (GH) in 56 proteins; GlycosylTransferases (GT) in 67 proteins; Polysaccharide Lyases (PL) in 2 proteins; Carbohydrate Esterases (CE) in 6 proteins; Carbohydrate-Binding Modules (CBM) in 10 proteins

GH1
  LAC80_35115 [UAY05774.1]
  LAC80_16255 [UAX99545.1]
GH2
  LAC80_09375 [UAY02019.1]
  LAC80_27060 [UAY04936.1]
GH3
  LAC80_27505 [UAY02466.1]
  LAC80_06495 (NagZ) [UAY01499.1]
GH4
  LAC80_21425 [UAY03909.1]
  LAC80_21450 [UAY03914.1]
GH5
  LAC80_24215 [UAY05036.1]
GH8
  LAC80_27665 [UAY02496.1]
GH13
  LAC80_01555 [UAY00590.1]
  LAC80_13230 [UAX98988.1]
GH16
  LAC80_31315 [UAY03145.1]
  LAC80_30290 [UAY02968.1]
  LAC80_32355 [UAY03333.1]
GH19
  LAC80_21880 (fragment) [UAY03994.1]
  LAC80_07740 [UAY01721.1]
  LAC80_10065 [UAY02148.1]
  LAC80_14980 [UAX99311.1]
  LAC80_02030 [UAY00677.1]
GH20
  LAC80_28785 [UAY02693.1]
  LAC80_26960 [UAY04918.1]
GH23
  LAC80_08040 [UAY02280.1]
  LAC80_27925 [UAY05087.1]
  LAC80_06915 [UAY02263.1]
  LAC80_11875 [UAX98742.1]
  LAC80_03975 [UAY01031.1]
GH25
  LAC80_21470 [UAY03918.1]
  LAC80_02705 [UAY00802.1]
GH26
  LAC80_12575 [UAX98871.1]
  LAC80_16540 [UAX99601.1]
GH28
  LAC80_33420 [UAY03529.1]
GH33
  LAC80_25065 [UAY04584.1]
GH42
  LAC80_20415 [UAY03723.1]
GH43+CBM91
  LAC80_09325 [UAY02009.1]
GH63
  LAC80_20425 [UAY03725.1]
GH94
  LAC80_33095 [UAY03469.1]
GH102
  LAC80_18390 [UAX99938.1]
GH103
  LAC80_15795 [UAX99460.1]
  LAC80_18215 [UAX99907.1]
  LAC80_19365 [UAY00119.1]
  LAC80_11930 [UAX98753.1]
GH105
  LAC80_33415 [UAY03528.1]
GH144
  LAC80_08190 [UAY01796.1]
  LAC80_12555 [UAX98868.1]
GH148
  LAC80_28100 [UAY05089.1]
GHnc
  LAC80_30755 [UAY03050.1]
  LAC80_12640 [UAX98881.1]
  LAC80_01425 [UAY00566.1]
GT1
  LAC80_28000 [UAY02559.1]
  LAC80_27990 [UAY02557.1]
GT2
  LAC80_27655 (BcsA) [UAY02494.1]
  LAC80_30310 [UAY05130.1]
  LAC80_30300 [UAY02970.1]
  LAC80_36755 [UAY05289.1]
  LAC80_28095 [UAY02577.1]
  LAC80_30395 [UAY02986.1]
  LAC80_07990 [UAY01760.1]
  LAC80_36750 [UAY05288.1]
  LAC80_28865 [UAY02708.1]
  LAC80_30305 [UAY02971.1]
  LAC80_30580 [UAY03019.1]
  LAC80_31295 [UAY05146.1]
  LAC80_30260 [UAY02963.1]
  LAC80_30435 [UAY02994.1]
  LAC80_30270 [UAY02965.1]
  LAC80_34945 [UAY05570.1]
  LAC80_16550 [UAX99602.1]
  LAC80_01500 [UAY00581.1]
  LAC80_11340 [UAX98642.1]
  LAC80_19815 [UAY00204.1]
  LAC80_03885 [UAY01015.1]
  LAC80_01145 [UAY00510.1]
GT2+GT2
  LAC80_30505 [UAY05135.1]
  LAC80_31290 [UAY03141.1]
GT2+GT4
  LAC80_30360 [UAY02980.1]
GT4
  LAC80_28080 [UAY02574.1]
  LAC80_27935 [UAY02546.1]
  LAC80_30420 [UAY02991.1]
  LAC80_27995 [UAY02558.1]
  LAC80_07980 [UAY01758.1]
  LAC80_30370 [UAY02982.1]
  LAC80_07985 [UAY01759.1]
  LAC80_28085 [UAY02575.1]
  LAC80_30405 [UAY02988.1]
  LAC80_28420 [UAY02628.1]
  LAC80_35310 [UAY05777.1]
  LAC80_35125 (fragment) [UAY05595.1]
  LAC80_04845 [UAY01195.1]
  LAC80_04860 [UAY01198.1]
  LAC80_16115 [UAX99519.1]
GT4+GT2
  LAC80_30545 [UAY03012.1]
GT5
  LAC80_37600 (GlgA) [UAY05430.1]
  LAC80_15985 (GlgA) [UAX99495.1]
GT8
  LAC80_15425 [UAX99394.1]
GT19
  LAC80_06410 (LpxB) [UAY01482.1]
GT26
  LAC80_01510 [UAY02205.1]
GT28
  LAC80_11810 (MurG) [UAX98730.1]
GT30
  LAC80_02390 (WaaA) [UAY00742.1]
GT35
  LAC80_15970 [UAY02378.1]
GT41
  LAC80_01380 [UAY00557.1]
GT51
  LAC80_21320 [UAY03888.1]
  LAC80_28520 (PbpC) [UAY02646.1]
  LAC80_17965 (MtgA) [UAY02399.1]
  LAC80_29910 [UAY02900.1]
  LAC80_03720 [UAY00986.1]
  LAC80_05395 [UAY01297.1]
  LAC80_19055 [UAY00061.1]
GT83
  LAC80_03880 [UAY01014.1]
GT84+GH189+GH94
  LAC80_18050 (NdvB) [UAX99876.1]
GT119
  LAC80_11815 (FtsW) [UAX98731.1]
GTnc
  LAC80_02540 [UAY00770.1]
  LAC80_13585 [UAX99054.1]
  LAC80_16110 [UAX99518.1]
PL42
  LAC80_30495 [UAY03004.1]
  LAC80_30540 [UAY03011.1]
CE4
  LAC80_26280 (fragment) [UAY04803.1]
  LAC80_26335 [UAY05060.1]
  LAC80_28265 (PuuE) [UAY02607.1]
  LAC80_13345 (PuuE) [UAX99009.1]
CE9
  LAC80_19155 (NagA) [UAY00081.1]
CE11
  LAC80_11760 (LpxC) [UAX98720.1]
CBM4+GH9
  LAC80_13210 [UAX98984.1]
CBM48+GH13
  LAC80_37575 (GlgX) [UAY05426.1]
  LAC80_37580 (TreZ) [UAY05427.1]
  LAC80_15975 (GlgB) [UAX99493.1]
  LAC80_15995 (GlgX) [UAX99497.1]
CBM50
  LAC80_04255 [UAY01086.1]
  LAC80_15765 [UAX99455.1]
  LAC80_18580 (LysM) [UAX99976.1]
CBM50+CBM50
  LAC80_06550 [UAY01509.1]